A KEGG organism pathway
Organism: Bacillus shivajii (Prokaryotes > Bacteria > Bacilli > Bacillus)
The steps and any description are KEGG's general ones. This genome's genes are matched to them by orthology.
Only part of this genome's gene assignments is listed here.

Reactions:
* L-Tyrosine <=> 3-(4-Hydroxyphenyl)pyruvate. L-Tyrosine + 2-Oxoglutarate <=> 3-(4-Hydroxyphenyl)pyruvate + L-Glutamate (R00734, EC 2.6.1.1, 2.6.1.9). Catalysed by aspartate aminotransferase: LGQ02_08750; histidinol-phosphate aminotransferase: hisC (LGQ02_08590).
* L-Tyrosine => 3-(4-Hydroxyphenyl)pyruvate. L-Tyrosine + H2O + Oxygen <=> 3-(4-Hydroxyphenyl)pyruvate + Ammonia + Hydrogen peroxide (R00729, EC 1.4.3.2). Catalysed by L-amino-acid oxidase: LGQ02_04075.
* L-Tyrosine <=> Phenol. L-Tyrosine + H2O <=> Phenol + Pyruvate + Ammonia (R00728, EC 4.1.99.2). Catalysed by tyrosine phenol-lyase: LGQ02_13810.
* 4-Hydroxyphenylacetate => 3,4-Dihydroxyphenylacetate. 4-Hydroxyphenylacetate + Oxygen + NADH + H+ <=> 3,4-Dihydroxyphenylacetate + NAD+ + H2O (R02698, EC 1.14.14.9). Catalysed by 4-hydroxyphenylacetate 3-monooxygenase: LGQ02_18510.
* L-Tyrosine <=> 3-(4-Hydroxyphenyl)pyruvate. L-Tyrosine + H2O + NAD+ <=> 3-(4-Hydroxyphenyl)pyruvate + Ammonia + NADH + H+ (R09830, EC 1.4.1.20). Catalysed by phenylalanine dehydrogenase: LGQ02_06840.
* 3-Hydroxyphenylacetate => 3,4-Dihydroxyphenylacetate. 3-Hydroxyphenylacetate + Oxygen + NADH + H+ <=> 3,4-Dihydroxyphenylacetate + NAD+ + H2O (R03299, EC 1.14.14.9). Catalysed by 4-hydroxyphenylacetate 3-monooxygenase: LGQ02_18510.
* 3,4-Dihydroxyphenylethyleneglycol <=> 3,4-Dihydroxymandelaldehyde. 3,4-Dihydroxyphenylethyleneglycol + NAD+ <=> 3,4-Dihydroxymandelaldehyde + NADH + H+ (R04880, EC 1.1.1.1). Catalysed by S-(hydroxymethyl)glutathione dehydrogenase / alcohol dehydrogenase: LGQ02_17570; acetaldehyde dehydrogenase / alcohol dehydrogenase: adhE (LGQ02_01075).

Name of this pathway: Tyrosine metabolism - Bacillus shivajii
KEGG pathway bshi00350
Class: Metabolism > Amino acid metabolism
